FOXB1: predicted functional interactions
Reactome functional interaction network. Organism: Homo sapiens.

- FOXB1 has a predicted functional interaction (classifier score) with SMARCA5 (0.89).